Organism: Solanum tuberosum
Source: MapMan bin assignment (Mercator4 v7, UniTato)

Genes assigned to this bin (1):
- Soltu.DM.12G029710

MapMan bin: Cell division > DNA replication > preinitiation > Origin Recognition Complex (ORC) > component *(ORC3)
Identifier: 12.1.1.1.3
Parent bin: Cell division > DNA replication > preinitiation > Origin Recognition Complex (ORC)
